# RNA processing > ribonuclease activities > RNA-dependent RNase P complex > component RPP29/POP4

Organism: Oryza sativa Kitaake
Source: MapMan bin assignment (PLAZA 5.0)

Genes assigned to this bin (1):
- OsKitaake05g194900

Identifier: 16.6.3.4
Parent bin: RNA processing > ribonuclease activities > RNA-dependent RNase P complex
